NAD metabolism in Photobacterium leiognathi subsp mandapamensis svers11
Subsystem of AGORA2 Photobacterium leiognathi subsp mandapamensis svers11, a genome-scale metabolic model of Photobacterium leiognathi subsp mandapamensis svers11, version 2.01. It holds 16 reactions and 17 genes.
Reactions are grouped by the subsystem they have in other AGORA2 strains.

1. L-aspartate oxidase, EC 1.4.3.16
   L-aspartate + H2O + O2 → Hydrogen peroxide + Ammonium + Oxaloacetate  (cytoplasm)
   Genes: Photobacterium_leiognathi_subsp_mandapamensis_svers11__.RAST.CDS.2020
   MetaNetX MNXR81763

2. L-aspartate oxidase, EC 1.4.3.16
   L-aspartate + Fumarate → H+ + Iminoaspartate + Succinate  (cytoplasm)

3. quinolinate synthase, EC 4.1.99.-
   Dihydroxyacetone phosphate + Iminoaspartate → 2 H2O + phosphate + quinolinate(2-)  (cytoplasm)
   Genes: Photobacterium_leiognathi_subsp_mandapamensis_svers11__.RAST.CDS.603
   MetaNetX MNXR84092

4. Nicotinate-Nucleotide Diphosphorylase (Carboxylating), EC 2.4.2.19
   2 H+ + 5-Phospho-alpha-D-ribose 1-diphosphate + quinolinate(2-) → CO2 + Nicotinate D-ribonucleotide + Diphosphate  (cytoplasm)
   Genes: Photobacterium_leiognathi_subsp_mandapamensis_svers11__.RAST.CDS.1944
   Rhea 12736; KEGG R03348; MetaNetX MNXR101980

5. Nicotinate-Nucleotide Adenylyltransferase, EC 2.7.7.1, 2.7.7.18
   ATP + H+ + Nicotinate D-ribonucleotide → Deamino-NAD+ + Diphosphate  (cytoplasm)
   Genes: Photobacterium_leiognathi_subsp_mandapamensis_svers11__.RAST.CDS.3410
   Rhea 22863; KEGG R03005; MetaNetX MNXR101978

6. NAD synthase (nh3), EC 6.3.1.5, 6.3.5.1
   ATP + Deamino-NAD+ + Ammonium → AMP + H+ + NAD+ + Diphosphate  (cytoplasm)
   Genes: Photobacterium_leiognathi_subsp_mandapamensis_svers11__.RAST.CDS.3409
   Rhea 21191; KEGG R00189; MetaNetX MNXR101897

7. Nicotinate-nucleotide dimethylbenzimidazole phosphoribosyltransferase, EC 2.4.2.21
   5,6-Dimethylbenzimidazole + Nicotinate D-ribonucleotide → N1-(5-Phospho-alpha-D-ribosyl)-5,6-dimethylbenzimidazole + H+ + Nicotinate  (cytoplasm)
   Genes: Photobacterium_leiognathi_subsp_mandapamensis_svers11__.RAST.CDS.1500
   MetaNetX MNXR3837

8. NAPRTase, EC 2.4.2.11
   H+ + Nicotinate + 5-Phospho-alpha-D-ribose 1-diphosphate → Nicotinate D-ribonucleotide + Diphosphate  (cytoplasm)
   Genes: Photobacterium_leiognathi_subsp_mandapamensis_svers11__.RAST.CDS.1071
   MetaNetX MNXR101910

9. Nicotinate D-Ribonucleotide Phosphohydrolase, EC 3.1.3.-, 3.1.3.5
   H2O + Nicotinate D-ribonucleotide → Nicotinate D-ribonucleoside + phosphate  (cytoplasm)
   Genes: Photobacterium_leiognathi_subsp_mandapamensis_svers11__.RAST.CDS.3843 or Photobacterium_leiognathi_subsp_mandapamensis_svers11__.RAST.CDS.289 or Photobacterium_leiognathi_subsp_mandapamensis_svers11__.RAST.CDS.3397
   Rhea 30938; KEGG R03346; MetaNetX MNXR102027

10. nucleotide phosphatase, EC 2.4.2.1
   H+ + Nicotinate + alpha-D-Ribose 1-phosphate ⇌ Nicotinate D-ribonucleoside + phosphate  (cytoplasm)
   Genes: Photobacterium_leiognathi_subsp_mandapamensis_svers11__.RAST.CDS.3873 or Photobacterium_leiognathi_subsp_mandapamensis_svers11__.RAST.CDS.2448
   MetaNetX MNXR3856

11. L-aspartate oxidase, EC 1.4.3.16
   L-aspartate + O2 → Hydrogen peroxide + H+ + Iminoaspartate  (cytoplasm)
   Genes: Photobacterium_leiognathi_subsp_mandapamensis_svers11__.RAST.CDS.2020
   MetaNetX MNXR81767

12. NAD Kinase, EC 2.7.1.23
   ATP + NAD+ → ADP + H+ + NADP+  (cytoplasm)
   Genes: Photobacterium_leiognathi_subsp_mandapamensis_svers11__.RAST.CDS.2432
   Rhea 18632; KEGG R00104; MetaNetX MNXR101882

13. NAD kinase (dTTP), EC 2.7.1.23
   dTTP + NAD+ → dTDP + H+ + NADP+  (cytoplasm)
   Genes: Photobacterium_leiognathi_subsp_mandapamensis_svers11__.RAST.CDS.2432
   MetaNetX MNXR94325

14. Purine-Nucleoside Phosphorylase, EC 2.4.2.-, 2.4.2.1
   phosphate + N-Ribosylnicotinamide ⇌ H+ + Nicotinamide + alpha-D-Ribose 1-phosphate  (cytoplasm)
   Genes: Photobacterium_leiognathi_subsp_mandapamensis_svers11__.RAST.CDS.3873 or Photobacterium_leiognathi_subsp_mandapamensis_svers11__.RAST.CDS.2448
   KEGG R02294; MetaNetX MNXR103048

15. nicotinamidase, EC 3.5.1.19
   H2O + Nicotinamide → Nicotinate + Ammonium  (cytoplasm)
   Genes: Photobacterium_leiognathi_subsp_mandapamensis_svers11__.RAST.CDS.950
   MetaNetX MNXR83458

16. NAD(P) transhydrogenase (B-specific), EC 1.6.1.1
   NAD+ + NADPH ⇌ NADH + NADP+  (cytoplasm)
   Genes: Photobacterium_leiognathi_subsp_mandapamensis_svers11__.RAST.CDS.9 or Photobacterium_leiognathi_subsp_mandapamensis_svers11__.RAST.CDS.3401 or Photobacterium_leiognathi_subsp_mandapamensis_svers11__.RAST.CDS.3402
   MetaNetX MNXR3771

Genes: Photobacterium_leiognathi_subsp_mandapamensis_svers11__.RAST.CDS.2020, Photobacterium_leiognathi_subsp_mandapamensis_svers11__.RAST.CDS.2432, Photobacterium_leiognathi_subsp_mandapamensis_svers11__.RAST.CDS.3409, Photobacterium_leiognathi_subsp_mandapamensis_svers11__.RAST.CDS.1071, Photobacterium_leiognathi_subsp_mandapamensis_svers11__.RAST.CDS.950, Photobacterium_leiognathi_subsp_mandapamensis_svers11__.RAST.CDS.3410, Photobacterium_leiognathi_subsp_mandapamensis_svers11__.RAST.CDS.1500, Photobacterium_leiognathi_subsp_mandapamensis_svers11__.RAST.CDS.1944, Photobacterium_leiognathi_subsp_mandapamensis_svers11__.RAST.CDS.3873, Photobacterium_leiognathi_subsp_mandapamensis_svers11__.RAST.CDS.2448, Photobacterium_leiognathi_subsp_mandapamensis_svers11__.RAST.CDS.3843, Photobacterium_leiognathi_subsp_mandapamensis_svers11__.RAST.CDS.289, Photobacterium_leiognathi_subsp_mandapamensis_svers11__.RAST.CDS.3397, Photobacterium_leiognathi_subsp_mandapamensis_svers11__.RAST.CDS.603, Photobacterium_leiognathi_subsp_mandapamensis_svers11__.RAST.CDS.9, Photobacterium_leiognathi_subsp_mandapamensis_svers11__.RAST.CDS.3401, Photobacterium_leiognathi_subsp_mandapamensis_svers11__.RAST.CDS.3402